MapMan bin: Protein translocation > nucleus > nucleocytoplasmic transport > RAN GTPase cycle
Species: Marchantia polymorpha
Database: MapMan bin assignment (MapMan store resource 538)
Identifier: 23.5.2.3
Parent bin: Protein translocation > nucleus > nucleocytoplasmic transport
Child terms with annotated genes: Protein translocation > nucleus > nucleocytoplasmic transport > RAN GTPase cycle > GTPase (Ran) (1); Protein translocation > nucleus > nucleocytoplasmic transport > RAN GTPase cycle > Ran-activating protein (Ran-GAP) (1); Protein translocation > nucleus > nucleocytoplasmic transport > RAN GTPase cycle > Ran-activation accessory protein (RanBP1) (1); Protein translocation > nucleus > nucleocytoplasmic transport > RAN GTPase cycle > RanGDP-specific nuclear import factor (NTF2) (1)

Protein translocation > nucleus > nucleocytoplasmic transport > RAN GTPase cycle > GTPase (Ran) (1):
mapoly0055s0058

Protein translocation > nucleus > nucleocytoplasmic transport > RAN GTPase cycle > Ran-activating protein (Ran-GAP) (1):
- mapoly0111s0020

Protein translocation > nucleus > nucleocytoplasmic transport > RAN GTPase cycle > Ran-activation accessory protein (RanBP1) (1):
- mapoly0028s0135

Protein translocation > nucleus > nucleocytoplasmic transport > RAN GTPase cycle > RanGDP-specific nuclear import factor (NTF2) (1):
mapoly0052s0064
